FMN biosynthesis in Flavobacterium luteum

Class: Cofactor biosynthesis. Proteins placed by automatic annotation (unreviewed entries).

Sub-pathway: FMN from riboflavin (ATP route)
Step 1 of 1: riboflavin kinase (EC 2.7.1.26); FAD synthase (EC 2.7.7.2). Genes: F6464_05930 (A0A7J5AIQ0)
  riboflavin + ATP = FMN + ADP + H(+) [RHEA:14357]
  FMN + ATP + H(+) = FAD + diphosphate [RHEA:17237]
